FoF1-type ATP synthase in Hafnia alvei FB1

Genome GCF_000597785.2 (Gammaproteobacteria); 8 of 12 orthologous groups present.

- AtpA, FoF1-type ATP synthase, alpha subunit (COG0056; EC 7.1.2.2): AT03_RS00600 (WP_025797387.1, 513 aa)
- AtpD, FoF1-type ATP synthase, beta subunit (COG0055; EC 7.1.2.2): AT03_RS00610 (WP_025797384.1, 460 aa)
- AtpG, FoF1-type ATP synthase, gamma subunit (COG0224; EC 7.1.2.2): AT03_RS00605 (WP_025797385.1, 287 aa)
- AtpH, FoF1-type ATP synthase, delta subunit (COG0712; EC 7.1.2.2): AT03_RS00595 (WP_025797389.1, 177 aa)
- AtpC, FoF1-type ATP synthase, epsilon subunit (COG0355; EC 7.1.2.2): AT03_RS00615 (WP_004093913.1, 139 aa)
- AtpB, FoF1-type ATP synthase, membrane subunit a (COG0356; EC 7.1.2.2): AT03_RS00580 (WP_025797402.1, 259 aa)
- AtpF, FoF1-type ATP synthase, membrane subunit b or b' (COG0711; EC 7.1.2.2): AT03_RS00590 (WP_004093905.1, 156 aa)
- AtpI, FoF1-type ATP synthase accessory protein AtpI (COG3312; EC 7.1.2.2): AT03_RS00575 (WP_025797404.1, 126 aa)
Not found in this genome: AtpE (COG0636), AtpZ (COG5336), Atp1 (COG5756), AtpR (COG5757)
